Organism: Acidobacterium capsulatum ATCC 51196. Proteins placed by automatic annotation (unreviewed entries).

Sub-pathway: IMP from hypoxanthine
Step 1 of 1: hypoxanthine phosphoribosyltransferase (EC 2.4.2.8). Genes: hpt (ACP_0161, C1F8N3)
  GMP + diphosphate = guanine + 5-phospho-alpha-D-ribose 1-diphosphate [RHEA:25424]
  IMP + diphosphate = hypoxanthine + 5-phospho-alpha-D-ribose 1-diphosphate [RHEA:17973]

Pathway: IMP biosynthesis via salvage pathway (purine metabolism) in Acidobacterium capsulatum ATCC 51196.
